Glycerophospholipid metabolism in Enterobacter mori LMG 25706 (part 1 of 2)
Subsystem of AGORA2 Enterobacter mori LMG 25706, a genome-scale metabolic model of Enterobacter mori LMG 25706, version 2.01. It holds 176 reactions and 26 genes.

- 14-methyl-hexa-decanoyl-ACP + Coenzyme A <-> acyl carrier protein + fa12coa,Anteiso-C17:0 CoA Anteisoheptadecanoyl-CoA in the cytosol. 14-methyl-hexa-decanoyl-ACP[acyl-carrier-protein] transferase (EC 2.3.1.180), encoded by ENTMO_RS0105195 or ENTMO_RS0109350 or ENTMO_RS0105230 or ENTMO_RS0122030.
- 2-methylbutanoyl-CoA(4-) + acyl carrier protein <-> 2-methylbutanoyl-ACP,2-methylbutyryl-ACP + Coenzyme A in the cytosol. 2-methylbutanoyl-CoA[acyl-carrier-protein] transferase (EC 2.3.1.180), encoded by ENTMO_RS0122030 or ENTMO_RS0105230 or ENTMO_RS0109350 or ENTMO_RS0105195.
- 12-methyl-tetra-decanoyl-ACP + Coenzyme A <-> acyl carrier protein + fa4coa,Anteiso-C15:0 CoA Anteisopentadecanoyl-CoA in the cytosol. 12-methyl-tetra-decanoyl-ACP[acyl-carrier-protein] transferase (EC 2.3.1.180), encoded by ENTMO_RS0105195 or ENTMO_RS0109350 or ENTMO_RS0122030 or ENTMO_RS0105230.
- acyl carrier protein + isobutyryl-CoA(4-) <-> 2-methylpropionyl-ACP,isobutyryl-ACP + Coenzyme A in the cytosol. 2-methylpropionyl-CoA[acyl-carrier-protein] transferase (EC 2.3.1.180), encoded by ENTMO_RS0105230 or ENTMO_RS0122030 or ENTMO_RS0109350 or ENTMO_RS0105195.
- 14-methyl-pentadecanoyl-ACP + Coenzyme A <-> acyl carrier protein + fa6coa,Iso-C16:0 CoA Isohexadecanoyl-CoA in the cytosol. 14-methyl-pentadecanoyl-ACP[acyl-carrier-protein] transferase (EC 2.3.1.180), encoded by ENTMO_RS0122030 or ENTMO_RS0105230 or ENTMO_RS0109350 or ENTMO_RS0105195.
- 15-methyl-hexa-decanoyl-ACP + Coenzyme A <-> acyl carrier protein + fa11coa, Iso-C17:0 CoA Isoheptadecanoyl-CoA in the cytosol. 15-methyl-hexa-decanoyl-ACP[acyl-carrier-protein] transferase (EC 2.3.1.180), encoded by ENTMO_RS0105195 or ENTMO_RS0109350 or ENTMO_RS0105230 or ENTMO_RS0122030.
- 13-methyl-tetra-decanoyl-ACP + Coenzyme A <-> acyl carrier protein + fa3coa,Iso-C15:0 CoA Isopentadecanoyl-CoA in the cytosol. 13-methyl-tetra-decanoyl-ACP[acyl-carrier-protein] transferase (EC 2.3.1.180), encoded by ENTMO_RS0122030 or ENTMO_RS0105230 or ENTMO_RS0109350 or ENTMO_RS0105195.
- 12-methyl-tridecanoyl-ACP + Coenzyme A <-> acyl carrier protein + fa1coa,Iso-C14:0 CoA Isotetradecanoyl-CoA in the cytosol. 12-methyl-tridecanoyl-ACP[acyl-carrier-protein] transferase (EC 2.3.1.180), encoded by ENTMO_RS0105195 or ENTMO_RS0109350 or ENTMO_RS0105230 or ENTMO_RS0122030.
- acyl carrier protein + Isovaleryl-CoA <-> 3-methylbutanoyl-ACP,isovaleryl-ACP + Coenzyme A in the cytosol. 3-methylbutanoyl-CoA[acyl-carrier-protein] transferase (EC 2.3.1.180), encoded by ENTMO_RS0105195 or ENTMO_RS0109350 or ENTMO_RS0122030 or ENTMO_RS0105230.
- Coenzyme A + Palmitoyl-ACP (n-C16:0ACP) <-> acyl carrier protein + Palmitoyl-CoA (n-C16:0CoA) in the cytosol. hexadecanoyl-ACP[acyl-carrier-protein] transferase (EC 2.3.1.180), encoded by ENTMO_RS0109350 or ENTMO_RS0105195 or ENTMO_RS0122030 or ENTMO_RS0105230.
- Coenzyme A + Octadecanoyl-ACP (n-C18:0ACP) <-> acyl carrier protein + Stearoyl-CoA (n-C18:0CoA) in the cytosol. stearyl-ACP[acyl-carrier-protein] transferase (EC 2.3.1.180), encoded by ENTMO_RS0105230 or ENTMO_RS0122030 or ENTMO_RS0109350 or ENTMO_RS0105195.
- Coenzyme A + Myristoyl-ACP (n-C14:0ACP) <-> acyl carrier protein + Tetradecanoyl-CoA (n-C14:0CoA) in the cytosol. tetradecanoyl-ACP[acyl-carrier-protein] transferase (EC 2.3.1.180), encoded by ENTMO_RS0105230 or ENTMO_RS0122030 or ENTMO_RS0109350 or ENTMO_RS0105195.
- 1-tetradecanoyl-sn-glycerol 3-phosphate + Tetradecanoyl-CoA (n-C14:0CoA) -> Coenzyme A + 1,2-ditetradecanoyl-sn-glycerol 3-phosphate in the cytosol. myristoyl-1-acylglycerol-3-phosphate O-acyltransferase (EC 2.3.1.51), encoded by ENTMO_RS0120515.
- CTP + proton + 1,2-ditetradecanoyl-sn-glycerol 3-phosphate -> CDP-1,2-ditetradecanoylglycerol + Diphosphate in the cytosol. CDP-diacylglycerol synthetase (n-C14:0) (EC 2.7.7.41), encoded by ENTMO_RS0102095.
- CDP-1,2-ditetradecanoylglycerol + Water -> CMP + 2 proton + 1,2-ditetradecanoyl-sn-glycerol 3-phosphate in the cytosol. CDP-Diacylglycerol pyrophostatase (n-C14:0) (EC 3.6.1.26), encoded by ENTMO_RS0123365.
- CDP-1,2-ditetradecanoylglycerol + Glycerol 3-phosphate -> CMP + proton + Phosphatidylglycerophosphate (ditetradecanoyl, n-C14:0) in the cytosol. Phosphatidylglycerol synthase (n-C14:0) (EC 2.7.8.5), encoded by ENTMO_RS0114765.
- Water + Phosphatidylglycerophosphate (ditetradecanoyl, n-C14:0) -> Phosphatidylglycerol (ditetradecanoyl, n-C14:0) + hydrogenphosphate in the cytosol. phosphatidylglycerol phosphate phosphatase (n-C14:0) (EC 3.1.3.27), encoded by ENTMO_RS0113540.
- 2 Phosphatidylglycerol (ditetradecanoyl, n-C14:0) <-> cardiolipin (tetratetradecanoyl, n-C14:0) + Glycerol in the cytosol. myristoyl-cardiolipin synthase (EC 2.7.8.-), encoded by ENTMO_RS0107645 or ENTMO_RS0115930.
- 2 Phosphatidylglycerol (dihexadecanoyl, n-C16:0) <-> cardiolipin (tetrahexadecanoyl, n-C16:0) + Glycerol in the cytosol. palmitoyl-cardiolipin synthase (EC 2.7.8.-), encoded by ENTMO_RS0115930 or ENTMO_RS0107645.
- 2 Phosphatidylglycerol (dioctadecanoyl, n-C18:0) <-> cardiolipin (tetraoctadecanoyl, n-C18:0) + Glycerol in the cytosol. stearoyl-cardiolipin synthase (EC 2.7.8.-), encoded by ENTMO_RS0115930 or ENTMO_RS0107645.
- 2 Phosphatidylglycerol (12-methyl-tetradecanoyl, anteiso-C15) <-> cardiolipin (12-methyl-tetradecanoyl, anteiso-C15) + Glycerol in the cytosol. anteisopentadecanoyl-cardiolipin synthase (EC 2.7.8.-), encoded by ENTMO_RS0115930 or ENTMO_RS0107645.
- 2 Phosphatidylglycerol (14-methyl-hexadecanoyl, anteiso-C17) <-> cardiolipin (14-methyl-hexadecanoyl, anteiso-C17) + Glycerol in the cytosol. anteisoheptadecanoyl-cardiolipin synthase (EC 2.7.8.-), encoded by ENTMO_RS0115930 or ENTMO_RS0107645.
- 2 Phosphatidylglycerol (12-methyltridecanoyl, iso-C14) <-> cardiolipin (12-methyl-tridecanoyl, iso-C14) + Glycerol in the cytosol. isotetradecanoyl-cardiolipin synthase (EC 2.7.8.-), encoded by ENTMO_RS0115930 or ENTMO_RS0107645.
- 2 Phosphatidylglycerol (13-methyltetradecanoyl, iso-C15) <-> cardiolipin (13-methyl-tetradecanoyl, iso-C15) + Glycerol in the cytosol. isopentadecanoyl-cardiolipin synthase (EC 2.7.8.-), encoded by ENTMO_RS0107645 or ENTMO_RS0115930.
- 2 Phosphatidylglycerol (14-methylpentadecanoyl, iso-C16) <-> cardiolipin (14-methyl-pentadecanoyl, iso-C16) + Glycerol in the cytosol. isohexadecanoyl-cardiolipin synthase (EC 2.7.8.-), encoded by ENTMO_RS0115930 or ENTMO_RS0107645.
- 2 Phosphatidylglycerol (15-methyl-hexadecanoyl, iso-C17) <-> cardiolipin (15-methyl-hexadecanoyl, iso-C17) + Glycerol in the cytosol. isoheptadecanoyl-cardiolipin synthase (EC 2.7.8.-), encoded by ENTMO_RS0115930 or ENTMO_RS0107645.
- Glycerol + Nicotinamide adenine dinucleotide -> glycerone + proton + Nicotinamide adenine dinucleotide - reduced in the cytosol. Glycerol dehydrogenase (EC 1.1.1.6), encoded by ENTMO_RS0123485 or ENTMO_RS0106845.
- ATP + glycerone -> ADP + Dihydroxyacetone phosphate + proton in the cytosol. dihydroxyacetone kinase (EC 2.7.1.29), encoded by ENTMO_RS0121655.
- Dihydroxyacetone phosphate + Water -> glycerone + hydrogenphosphate in the cytosol. Alkaline Phosphatase (EC 3.1.3.1), encoded by ENTMO_RS0105660.
- Glycerol 3-phosphate + Nicotinamide adenine dinucleotide <-> Dihydroxyacetone phosphate + proton + Nicotinamide adenine dinucleotide - reduced in the cytosol. Glycerol-3-Phosphate Dehydrogenase (NAD) (EC 1.1.1.94), encoded by ENTMO_RS0101060.
- CDP-1,2-ditetradecanoylglycerol + L-serine -> CMP + proton + phosphatidylserine (ditetradecanoyl, n-C14:0) in the cytosol. Phosphatidylserine syntase (n-C14:0) (EC 2.7.8.8), encoded by ENTMO_RS0118175.
- proton + phosphatidylserine (ditetradecanoyl, n-C14:0) -> Carbon dioxide + phosphatidylethanolamine (ditetradecanoyl, n-C14:0) in the cytosol. Phosphatidylserine decarboxylase (n-C14:0) (EC 4.1.1.65), encoded by ENTMO_RS0104860.
- 1-octadecanoyl-sn-glycerol 3-phosphate + Stearoyl-CoA (n-C18:0CoA) -> Coenzyme A + 1,2-dioctadecanoyl-sn-glycerol 3-phosphate in the cytosol. stearoyl-1-acylglycerol-3-phosphate O-acyltransferase (EC 2.3.1.51), encoded by ENTMO_RS0120515.
- CTP + proton + 1,2-dioctadecanoyl-sn-glycerol 3-phosphate -> CDP-1,2-dioctadecanoylglycerol + Diphosphate in the cytosol. CDP-diacylglycerol synthetase (n-C18:0) (EC 2.7.7.41), encoded by ENTMO_RS0102095.
- CDP-1,2-dioctadecanoylglycerol + Water -> CMP + 2 proton + 1,2-dioctadecanoyl-sn-glycerol 3-phosphate in the cytosol. CDP-Diacylglycerol pyrophostatase (n-C18:0) (EC 3.6.1.26), encoded by ENTMO_RS0123365.
- CDP-1,2-dioctadecanoylglycerol + Glycerol 3-phosphate -> CMP + proton + Phosphatidylglycerophosphate (dioctadecanoyl, n-C18:0) in the cytosol. Phosphatidylglycerol synthase (n-C18:0) (EC 2.7.8.5), encoded by ENTMO_RS0114765.
- Water + Phosphatidylglycerophosphate (dioctadecanoyl, n-C18:0) -> Phosphatidylglycerol (dioctadecanoyl, n-C18:0) + hydrogenphosphate in the cytosol. phosphatidylglycerol phosphate phosphatase (n-C18:0) (EC 3.1.3.27), encoded by ENTMO_RS0113540.
- CDP-1,2-dioctadecanoylglycerol + L-serine -> CMP + proton + phosphatidylserine (dioctadecanoyl, n-C18:0) in the cytosol. Phosphatidylserine syntase (n-C18:0) (EC 2.7.8.8), encoded by ENTMO_RS0118175.
- proton + phosphatidylserine (dioctadecanoyl, n-C18:0) -> Carbon dioxide + phosphatidylethanolamine (dioctadecanoyl, n-C18:0) in the cytosol. Phosphatidylserine decarboxylase (n-C18:0) (EC 4.1.1.65), encoded by ENTMO_RS0104860.
- 1-hexadecanoyl-sn-glycerol 3-phosphate + Palmitoyl-CoA (n-C16:0CoA) -> Coenzyme A + 1,2-dihexadecanoyl-sn-glycerol 3-phosphate in the cytosol. palmitoyl-1-acylglycerol-3-phosphate O-acyltransferase (EC 2.3.1.51), encoded by ENTMO_RS0120515.
- CTP + proton + 1,2-dihexadecanoyl-sn-glycerol 3-phosphate -> CDP-1,2-dihexadecanoylglycerol + Diphosphate in the cytosol. CDP-diacylglycerol synthetase (n-C16:0) (EC 2.7.7.41), encoded by ENTMO_RS0102095.
- CDP-1,2-dihexadecanoylglycerol + Water -> CMP + 2 proton + 1,2-dihexadecanoyl-sn-glycerol 3-phosphate in the cytosol. CDP-Diacylglycerol pyrophostatase (n-C16:0) (EC 3.6.1.26), encoded by ENTMO_RS0123365.
- CDP-1,2-dihexadecanoylglycerol + Glycerol 3-phosphate -> CMP + proton + Phosphatidylglycerophosphate (dihexadecanoyl, n-C16:0) in the cytosol. Phosphatidylglycerol synthase (n-C16:0) (EC 2.7.8.5), encoded by ENTMO_RS0114765.
- Water + Phosphatidylglycerophosphate (dihexadecanoyl, n-C16:0) -> Phosphatidylglycerol (dihexadecanoyl, n-C16:0) + hydrogenphosphate in the cytosol. phosphatidylglycerol phosphate phosphatase (n-C16:0) (EC 3.1.3.27), encoded by ENTMO_RS0113540.
- CDP-1,2-dihexadecanoylglycerol + L-serine -> CMP + proton + phosphatidylserine (dihexadecanoyl, n-C16:0) in the cytosol. Phosphatidylserine syntase (n-C16:0) (EC 2.7.8.8), encoded by ENTMO_RS0118175.
- proton + phosphatidylserine (dihexadecanoyl, n-C16:0) -> Carbon dioxide + phosphatidylethanolamine (dihexadecanoyl, n-C16:0) in the cytosol. Phosphatidylserine decarboxylase (n-C16:0) (EC 4.1.1.65), encoded by ENTMO_RS0104860.
- 1-isotetradecanoyl-sn-glycerol 3-phosphate (12-methyl-tridecanoyl, iso-C14) + fa1coa,Iso-C14:0 CoA Isotetradecanoyl-CoA -> Coenzyme A + proton + 1,2-diisotetradecanoyl-sn-glycerol 3-phosphate (12-methyl-tridecanoyl, iso-C14) in the cytosol. isotetradecanoyl-1-acylglycerol-3-phosphate O-acyltransferase (EC 2.3.1.51), encoded by ENTMO_RS0120515.
- CTP + proton + 1,2-diisotetradecanoyl-sn-glycerol 3-phosphate (12-methyl-tridecanoyl, iso-C14) -> CDP-1,2-diisotetradecanoylglycerol (12-methyl-tridecanoyl, iso-C14) + Diphosphate in the cytosol. isotetradecanoyl-phosphatidate cytidylyltransferase (EC 2.7.7.41), encoded by ENTMO_RS0102095.
- CDP-1,2-diisotetradecanoylglycerol (12-methyl-tridecanoyl, iso-C14) + Glycerol 3-phosphate -> CMP + proton + Phosphatidylglycerophosphate (12-methyltridecanoyl, iso-C14) in the cytosol. isotetradecanoyl-CDPdiacylglycerolsn-glycerol-3-phosphate 3-phosphatidyltransferase (EC 2.7.8.5), encoded by ENTMO_RS0114765.
- Water + Phosphatidylglycerophosphate (12-methyltridecanoyl, iso-C14) -> Phosphatidylglycerol (12-methyltridecanoyl, iso-C14) + hydrogenphosphate in the cytosol. isotetradecanoyl-Phosphatidylglycerophosphate phosphohydrolase (EC 3.1.3.27), encoded by ENTMO_RS0113540.
- CDP-1,2-diisotetradecanoylglycerol (12-methyl-tridecanoyl, iso-C14) + L-serine -> CMP + proton + Phosphatidylserine (12-methyl-tridecanoyl, iso-C14) in the cytosol. isotetradecanoyl-CDPdiacylglycerol-serine O-phosphatidyltransferase (EC 2.7.8.8), encoded by ENTMO_RS0118175.
- proton + Phosphatidylserine (12-methyl-tridecanoyl, iso-C14) -> Carbon dioxide + Phosphatidylethanolamine (12-methyl-tridecanoyl, iso-C14) in the cytosol. isotetradecanoyl-phosphatidylserine decarboxylase (EC 4.1.1.65), encoded by ENTMO_RS0104860.
- Glycerol 3-phosphate + proton + fa1coa,Iso-C14:0 CoA Isotetradecanoyl-CoA -> 1-isotetradecanoyl-sn-glycerol 3-phosphate (12-methyl-tridecanoyl, iso-C14) + Coenzyme A in the cytosol. isotetradecanoyl-glycerol-3-phosphate O-acyltransferase (EC 2.3.1.15), encoded by ENTMO_RS0109340 and ENTMO_RS0120720.
- 1-isopentadecanoyl-sn-glycerol 3-phosphate (13-methyl-tetradecanoyl, iso-C15) + fa3coa,Iso-C15:0 CoA Isopentadecanoyl-CoA -> Coenzyme A + proton + 1,2-diisopentadecanoyl-sn-glycerol 3-phosphate (13-methyl-tetradecanoyl, iso-C15) in the cytosol. isopentadecanoyl-1-acylglycerol-3-phosphate O-acyltransferase (EC 2.3.1.51), encoded by ENTMO_RS0120515.
- CTP + proton + 1,2-diisopentadecanoyl-sn-glycerol 3-phosphate (13-methyl-tetradecanoyl, iso-C15) -> CDP-1,2-diisopentadecanoylglycerol (13-methyl-tetradecanoyl, iso-C15) + Diphosphate in the cytosol. isopentadecanoyl-phosphatidate cytidylyltransferase (EC 2.7.7.41), encoded by ENTMO_RS0102095.
- CDP-1,2-diisopentadecanoylglycerol (13-methyl-tetradecanoyl, iso-C15) + Glycerol 3-phosphate -> CMP + proton + Phosphatidylglycerophosphate (13-methyltetradecanoyl, iso-C15) in the cytosol. isopentadecanoyl-CDPdiacylglycerolsn-glycerol-3-phosphate 3-phosphatidyltransferase (EC 2.7.8.5), encoded by ENTMO_RS0114765.
- Water + Phosphatidylglycerophosphate (13-methyltetradecanoyl, iso-C15) -> Phosphatidylglycerol (13-methyltetradecanoyl, iso-C15) + hydrogenphosphate in the cytosol. isopentadecanoyl-Phosphatidylglycerophosphate phosphohydrolase (EC 3.1.3.27), encoded by ENTMO_RS0113540.
- CDP-1,2-diisopentadecanoylglycerol (13-methyl-tetradecanoyl, iso-C15) + L-serine -> CMP + proton + Phosphatidylserine (13-methyl-tetradecanoyl, iso-C15) in the cytosol. isopentadecanoyl-CDPdiacylglycerol-serine O-phosphatidyltransferase (EC 2.7.8.8), encoded by ENTMO_RS0118175.
- proton + Phosphatidylserine (13-methyl-tetradecanoyl, iso-C15) -> Carbon dioxide + Phosphatidylethanolamine (13-methyl-tetradecanoyl, iso-C15) in the cytosol. isopentadecanoyl-phosphatidylserine decarboxylase (EC 4.1.1.65), encoded by ENTMO_RS0104860.
- Glycerol 3-phosphate + proton + fa3coa,Iso-C15:0 CoA Isopentadecanoyl-CoA -> 1-isopentadecanoyl-sn-glycerol 3-phosphate (13-methyl-tetradecanoyl, iso-C15) + Coenzyme A in the cytosol. isopentadecanoyl-glycerol-3-phosphate O-acyltransferase (EC 2.3.1.15), encoded by ENTMO_RS0120720 and ENTMO_RS0109340.
- 1-isoheptadecanoyl-sn-glycerol 3-phosphate (15-methyl-hexadecanoyl, iso-C17) + fa11coa, Iso-C17:0 CoA Isoheptadecanoyl-CoA -> Coenzyme A + 1,2-diisoheptadecanoyl-sn-glycerol 3-phosphate (15-methyl-hexadecanoyl, iso-C17) in the cytosol. isoheptadecanoyl-1-acylglycerol-3-phosphate O-acyltransferase (EC 2.3.1.51), encoded by ENTMO_RS0120515.
- CTP + proton + 1,2-diisoheptadecanoyl-sn-glycerol 3-phosphate (15-methyl-hexadecanoyl, iso-C17) -> CDP-1,2-diisoheptadecanoylglycerol (15-methyl-hexadecanoyl, iso-C17) + Diphosphate in the cytosol. isoheptadecanoyl-phosphatidate cytidylyltransferase (EC 2.7.7.41), encoded by ENTMO_RS0102095.
- CDP-1,2-diisoheptadecanoylglycerol (15-methyl-hexadecanoyl, iso-C17) + Glycerol 3-phosphate -> CMP + proton + Phosphatidylglycerophosphate (15-methyl-hexadecanoyl, iso-C17) in the cytosol. isoheptadecanoyl-CDPdiacylglycerolsn-glycerol-3-phosphate 3-phosphatidyltransferase (EC 2.7.8.5), encoded by ENTMO_RS0114765.
- Water + Phosphatidylglycerophosphate (15-methyl-hexadecanoyl, iso-C17) -> Phosphatidylglycerol (15-methyl-hexadecanoyl, iso-C17) + hydrogenphosphate in the cytosol. isoheptadecanoyl-Phosphatidylglycerophosphate phosphohydrolase (EC 3.1.3.27), encoded by ENTMO_RS0113540.
- CDP-1,2-diisoheptadecanoylglycerol (15-methyl-hexadecanoyl, iso-C17) + L-serine -> CMP + proton + Phosphatidylserine (15-methyl-hexadecanoyl, iso-C17) in the cytosol. isoheptadecanoyl-CDPdiacylglycerol-serine O-phosphatidyltransferase (EC 2.7.8.8), encoded by ENTMO_RS0118175.
- proton + Phosphatidylserine (15-methyl-hexadecanoyl, iso-C17) -> Carbon dioxide + Phosphatidylethanolamine (15-methyl-hexadecanoyl, iso-C17) in the cytosol. isoheptadecanoyl-phosphatidylserine decarboxylase (EC 4.1.1.65), encoded by ENTMO_RS0104860.
- Glycerol 3-phosphate + fa11coa, Iso-C17:0 CoA Isoheptadecanoyl-CoA -> 1-isoheptadecanoyl-sn-glycerol 3-phosphate (15-methyl-hexadecanoyl, iso-C17) + Coenzyme A in the cytosol. isoheptadecanoyl-glycerol-3-phosphate O-acyltransferase (EC 2.3.1.15), encoded by ENTMO_RS0109340 and ENTMO_RS0120720.
- 1-isohexadecanoyl-sn-glycerol 3-phosphate (14-methyl-pentadecanoyl, iso-C16) + fa6coa,Iso-C16:0 CoA Isohexadecanoyl-CoA -> Coenzyme A + proton + 1,2-diisohexadecanoyl-sn-glycerol 3-phosphate (14-methyl-pentadecanoyl, iso-C16) in the cytosol. isohexadecanoyl-1-acylglycerol-3-phosphate O-acyltransferase (EC 2.3.1.51), encoded by ENTMO_RS0120515.
- CTP + proton + 1,2-diisohexadecanoyl-sn-glycerol 3-phosphate (14-methyl-pentadecanoyl, iso-C16) -> CDP-1,2-diisohexadecanoylglycerol (14-methyl-pentadecanoyl, iso-C16) + Diphosphate in the cytosol. isohexadecanoyl-phosphatidate cytidylyltransferase (EC 2.7.7.41), encoded by ENTMO_RS0102095.
- CDP-1,2-diisohexadecanoylglycerol (14-methyl-pentadecanoyl, iso-C16) + Glycerol 3-phosphate -> CMP + proton + Phosphatidylglycerophosphate (14-methylpentadecanoyl, iso-C16) in the cytosol. isohexadecanoyl-CDPdiacylglycerolsn-glycerol-3-phosphate 3-phosphatidyltransferase (EC 2.7.8.5), encoded by ENTMO_RS0114765.
- Water + Phosphatidylglycerophosphate (14-methylpentadecanoyl, iso-C16) -> Phosphatidylglycerol (14-methylpentadecanoyl, iso-C16) + hydrogenphosphate in the cytosol. isohexadecanoyl-Phosphatidylglycerophosphate phosphohydrolase (EC 3.1.3.27), encoded by ENTMO_RS0113540.
- CDP-1,2-diisohexadecanoylglycerol (14-methyl-pentadecanoyl, iso-C16) + L-serine -> CMP + proton + Phosphatidylserine (14-methyl-pentadecanoyl, iso-C16) in the cytosol. isohexadecanoyl-CDPdiacylglycerol-serine O-phosphatidyltransferase (EC 2.7.8.8), encoded by ENTMO_RS0118175.
- proton + Phosphatidylserine (14-methyl-pentadecanoyl, iso-C16) -> Carbon dioxide + Phosphatidylethanolamine (14-methyl-pentadecanoyl, iso-C16) in the cytosol. isohexadecanoyl-phosphatidylserine decarboxylase (EC 4.1.1.65), encoded by ENTMO_RS0104860.
- Glycerol 3-phosphate + proton + fa6coa,Iso-C16:0 CoA Isohexadecanoyl-CoA -> 1-isohexadecanoyl-sn-glycerol 3-phosphate (14-methyl-pentadecanoyl, iso-C16) + Coenzyme A in the cytosol. isohexadecanoyl-glycerol-3-phosphate O-acyltransferase (EC 2.3.1.15), encoded by ENTMO_RS0120720 and ENTMO_RS0109340.
- 1-anteisopentadecanoyl-sn-glycerol 3-phosphate (12-methyl-tetradecanoyl, anteiso-C15) + fa4coa,Anteiso-C15:0 CoA Anteisopentadecanoyl-CoA -> Coenzyme A + proton + 1,2-dianteisopentadecanoyl-sn-glycerol 3-phosphate (12-methyl-tetradecanoyl, anteiso-C15) in the cytosol. anteisopentadecanoyl-1-acylglycerol-3-phosphate O-acyltransferase (EC 2.3.1.51), encoded by ENTMO_RS0120515.
- CTP + proton + 1,2-dianteisopentadecanoyl-sn-glycerol 3-phosphate (12-methyl-tetradecanoyl, anteiso-C15) -> CDP-1,2-dianteisopentadecanoylglycerol (12-methyl-tetradecanoyl, anteiso-C15) + Diphosphate in the cytosol. anteisopentadecanoyl-phosphatidate cytidylyltransferase (EC 2.7.7.41), encoded by ENTMO_RS0102095.
- CDP-1,2-dianteisopentadecanoylglycerol (12-methyl-tetradecanoyl, anteiso-C15) + Glycerol 3-phosphate -> CMP + proton + Phosphatidylglycerophosphate (12-methyl-tetradecanoyl, anteiso-C15) in the cytosol. anteisopentadecanoyl-CDPdiacylglycerolsn-glycerol-3-phosphate 3-phosphatidyltransferase (EC 2.7.8.5), encoded by ENTMO_RS0114765.
- Water + Phosphatidylglycerophosphate (12-methyl-tetradecanoyl, anteiso-C15) -> Phosphatidylglycerol (12-methyl-tetradecanoyl, anteiso-C15) + hydrogenphosphate in the cytosol. anteisopentadecanoyl-Phosphatidylglycerophosphate phosphohydrolase (EC 3.1.3.27), encoded by ENTMO_RS0113540.
- CDP-1,2-dianteisopentadecanoylglycerol (12-methyl-tetradecanoyl, anteiso-C15) + L-serine -> CMP + proton + Phosphatidylserine (12-methyl-tetradecanoyl, anteiso-C15) in the cytosol. anteisopentadecanoyl-CDPdiacylglycerol-serine O-phosphatidyltransferase (EC 2.7.8.8), encoded by ENTMO_RS0118175.
- proton + Phosphatidylserine (12-methyl-tetradecanoyl, anteiso-C15) -> Carbon dioxide + Phosphatidylethanolamine (12-methyl-tetradecanoyl, anteiso-C15) in the cytosol. anteisopentadecanoyl-phosphatidylserine decarboxylase (EC 4.1.1.65), encoded by ENTMO_RS0104860.
- fa4coa,Anteiso-C15:0 CoA Anteisopentadecanoyl-CoA + Glycerol 3-phosphate + proton -> 1-anteisopentadecanoyl-sn-glycerol 3-phosphate (12-methyl-tetradecanoyl, anteiso-C15) + Coenzyme A in the cytosol. anteisopentadecanoyl-glycerol-3-phosphate O-acyltransferase (EC 2.3.1.15), encoded by ENTMO_RS0109340 and ENTMO_RS0120720.
- 1-anteisoheptadecanoyl-sn-glycerol 3-phosphate (14-methyl-hexadecanoyl, anteiso-C17) + fa12coa,Anteiso-C17:0 CoA Anteisoheptadecanoyl-CoA -> Coenzyme A + 1,2-dianteisoheptadecanoyl-sn-glycerol 3-phosphate (14-methyl-hexadecanoyl, anteiso-C17) in the cytosol. anteisoheptadecanoyl-1-acylglycerol-3-phosphate O-acyltransferase (EC 2.3.1.51), encoded by ENTMO_RS0120515.
- CTP + proton + 1,2-dianteisoheptadecanoyl-sn-glycerol 3-phosphate (14-methyl-hexadecanoyl, anteiso-C17) -> CDP-1,2-dianteisoheptadecanoylglycerol (14-methyl-hexadecanoyl, anteiso-C17) + Diphosphate in the cytosol. anteisoheptadecanoyl-phosphatidate cytidylyltransferase (EC 2.7.7.41), encoded by ENTMO_RS0102095.
- CDP-1,2-dianteisoheptadecanoylglycerol (14-methyl-hexadecanoyl, anteiso-C17) + Glycerol 3-phosphate -> CMP + proton + Phosphatidylglycerophosphate (14-methyl-hexadecanoyl, anteiso-C17) in the cytosol. anteisoheptadecanoyl-CDPdiacylglycerolsn-glycerol-3-phosphate 3-phosphatidyltransferase (EC 2.7.8.5), encoded by ENTMO_RS0114765.